Pyrimidine degradation in Prosthecochloris aestuarii DSM 271

Genome GCF_000020625.1 (Chlorobiota); 5 of 7 orthologous groups present.

- PncA, Ureidoacrylate amidohydrolase (COG1335; EC 3.5.1.110): PAES_RS02415 (WP_041702404.1, 180 aa)
- RidA, Enamine deaminase RidA (COG0251; EC 3.5.99.10): PAES_RS05065 (WP_012505584.1, 162 aa)
- NfnB, Malonic semialdehyde reductase (COG0778; EC 1.1.1.298): PAES_RS00560 (WP_012504713.1, 171 aa), PAES_RS06375 (WP_012505831.1, 216 aa), PAES_RS11555 (WP_012506848.1, 255 aa)
- YdfG, 3-hydroxy acid dehydrogenase (COG4221; 1.1.1.298;EC 1.1.1.381): PAES_RS07280 (WP_012506011.1, 233 aa)
- UraA, Xanthine/uracil permease (COG2233): PAES_RS00510 (WP_012504703.1, 450 aa)
Not found in this genome: SsuD (COG2141), RutF (COG1853)
